5-phospho-alpha-D-ribose 1-diphosphate biosynthesis in Oryctes borbonicus

Class: Metabolic intermediate biosynthesis. Proteins placed by automatic annotation (unreviewed entries).

Sub-pathway: 5-phospho-alpha-D-ribose 1-diphosphate from D-ribose 5-phosphate (route I)
Step 1 of 1: ribose-phosphate diphosphokinase (EC 2.7.6.1). Genes: AMK59_3768 (A0A0T6B4G3)
  D-ribose 5-phosphate + ATP = 5-phospho-alpha-D-ribose 1-diphosphate + AMP + H(+) [RHEA:15609]
